Vesicle trafficking > post-Golgi trafficking > vesicle tethering > HOPS/CORVET tethering complexes > component VPS18
Solanum tuberosum, MapMan bin assignment (PLAZA 5.0)

Identifier: 22.3.4.9.3
Parent bin: Vesicle trafficking > post-Golgi trafficking > vesicle tethering > HOPS/CORVET tethering complexes

Genes assigned to this bin (1):
- PGSC0003DMG400025399
